Transferases: transferring selenium-containing groups (EC 2.9) in the metabolic network rhea_GEOSL of Geobacter sulfurreducens (strain ATCC 51573 / DSM 12127 / PCA)

- L-seryl-tRNA(Sec) selenium transferase: L-seryl-tRNA(Sec) + selenophosphate <=> L-Selenocysteinyl-tRNA(Sec) + phosphate [generic compartment 1]. Genes: GSU3369. EC 2.9.1.1
